Organism: Pusillimonas minor. Proteins placed by automatic annotation (unreviewed entries).

Member: apolipoprotein N-acyltransferase (EC 2.3.1.269). Genes: lnt (GTU67_07175, A0A842HPR9)
  N-terminal S-1,2-diacyl-sn-glyceryl-L-cysteinyl-[lipoprotein] + a glycerophospholipid = N-acyl-S-1,2-diacyl-sn-glyceryl-L-cysteinyl-[lipoprotein] + a 2-acyl-sn-glycero-3-phospholipid + H(+) [RHEA:48228]

Pathway: lipoprotein biosynthesis (N-acyl transfer) (protein modification) in Pusillimonas minor.
